Pathway: MAPK signaling pathway - plant - Prunus dulcis (almond)
KEGG pathway pdul04016
Organism: Prunus dulcis (almond) (Eukaryotes > Plants > Eudicots > Rose family)
Projected from a reference pathway through KEGG orthologs, so not all of it need apply to this organism.
Only part of this genome's gene assignments is listed here.
Class: Environmental Information Processing > Signal transduction

## Interactions and regulation (reference wiring, genes placed by orthology)
Key: -> activation, -| inhibition, => induced expression, =| repressed expression, --- binding, -+- dissociation, ..> indirect effect, -/- lost interaction, ... state change.
the complex of 117624621 [FLS2] + 117614504 [BAK1]/117630544 [BAK1] -> 117636164 [MEKK1] (indirect effect)
117636164 [MEKK1] -> 117634001 [MKK2] (phosphorylation)
117634001 [MKK2] -> 117617072 [MPK4]/117627074 [MPK4] (phosphorylation)
the complex of 117636164 [MEKK1] + 117624621 [FLS2] + 117614504 [BAK1]/117630544 [BAK1] -> 117636164 [MEKK1] (indirect effect)
117630792 [MPK3]/117634088 [MPK6] -> 117612174 [VIP1]/117638780 [VIP1]; 117619189 [ACS1_2_6]/117627994 [ACS1_2_6] (phosphorylation)
117630792 [MPK3]/117634088 [MPK6] -> 117618934 [WRKY22]/117628061 [WRKY29] (indirect effect)
117612174 [VIP1]/117638780 [VIP1] => 117612191 [PR1] group (117612191 [PR1], 117612405 [PR1], 117634435 [PR1], 117637176 [PR1], 117637190 [PR1], 117637197 [PR1], 117637198 [PR1], 117637199 [PR1], 117637365 [PR1], 117637388 [PR1], 117637404 [PR1], 117637425 [PR1], 117637440 [PR1], 117637442 [PR1], 117637443 [PR1], 117637444 [PR1], 117637445 [PR1], 117637446 [PR1], 117637595 [PR1], 117637648 [PR1], 117637724 [PR1], 117637815 [PR1], 117638029 [PR1], 117638556 [PR1], 117638557 [PR1])
117637262 [OXI1] -> 117617311 [ndk]/117627636 [ndk]; 117630792 [MPK3]/117634088 [MPK6]; 117616338 [ANP1]/117632187 [ANP1] (indirect effect)
117617311 [ndk]/117627636 [ndk] -> 117630792 [MPK3]/117634088 [MPK6] (phosphorylation)
117632024 [TMEM222]/117634369 [TMEM222] -> 117624385 [ETR]
117624385 [ETR] -> 117633879 [CTR1]
117633879 [CTR1] -| 117629797 [EIN2] (indirect effect)
117633879 [CTR1] -| 117612536 [MKK9] group (117612536 [MKK9], 117616083 [MKK9], 117628787 [MKK9], 117631842 [MKK9]) (phosphorylation)
117612536 [MKK9] group -> 117630792 [MPK3]/117634088 [MPK6] (phosphorylation)
117630792 [MPK3]/117634088 [MPK6] -> 117617386 [EIN3] group (117617386 [EIN3], 117617710 [EIN3], 117631592 [EIN3], 117632679 [EIN3]) (phosphorylation)
117617386 [EIN3] group => 117614713 [ERF1]/117629625 [ERF1]/117637538 [ERF1]
117614713 [ERF1]/117629625 [ERF1]/117637538 [ERF1] => 117612204 [CHIB]/117635050 [CHIB]
117623063 [MKK3] -> 117624134 [MPK1_2]/117634179 [MPK7_14] (phosphorylation)
117624134 [MPK1_2]/117634179 [MPK7_14] => 117612191 [PR1] group (indirect effect)
117623063 [MKK3] -> 117634088 [MPK6] (phosphorylation)
117634088 [MPK6] -| 117612672 [MYC2] (phosphorylation)
117612672 [MYC2] =| 117612204 [CHIB]/117635050 [CHIB]
117625169 [PYL] -| 117617959 [PP2C] group (117617959 [PP2C], 117619720 [PP2C], 117620026 [PP2C], 117622561 [PP2C], 117627431 [PP2C], 117629033 [PP2C], 117629036 [PP2C], 117630887 [PP2C], 117633842 [PP2C], 117634000 [PP2C])
117617959 [PP2C] group -| 117614838 [SNRK2] group (117614838 [SNRK2], 117626761 [SNRK2], 117627182 [SNRK2], 117632859 [SNRK2], 117633819 [SNRK2], 117636323 [SNRK2]) (dephosphorylation)
117614838 [SNRK2] group -> 117622129 [MAPKKK17_18]/117624124 [MAPKKK17_18]/117625435 [MAPKKK17_18] (indirect effect)
117622129 [MAPKKK17_18]/117624124 [MAPKKK17_18]/117625435 [MAPKKK17_18] -> 117623063 [MKK3]
117634001 [MKK2] -> 117617072 [MPK4]/117627074 [MPK4]/117634088 [MPK6] (phosphorylation)
117613936 [CALM] group (117613936 [CALM], 117616012 [CALM], 117623463 [CALM], 117625761 [CALM], 117628475 [CALM], 117628482 [CALM], 117628707 [CALM], 117628800 [CALM], 117634573 [CALM]) -> 117629237 [MPK8]
117629237 [MPK8] =| 117626310 [RBOH] group (117626310 [RBOH], 117627043 [RBOH], 117627705 [RBOH], 117627809 [RBOH], 117628461 [RBOH], 117631364 [RBOH], 117634574 [RBOH]) (indirect effect)
117626310 [RBOH] group => 117637262 [OXI1] (indirect effect)
117623063 [MKK3] -> 117629237 [MPK8] (phosphorylation)
117614253 [ER]/117618500 [ER] -> 117618653 [YDA]/117627457 [YDA]
117630792 [MPK3]/117634088 [MPK6] -| 117619551 [SPCH] (phosphorylation)

## Genes
117617311: nucleoside diphosphate kinase 1 [K00940; EC 2.7.4.6]
117627636: nucleoside diphosphate kinase 2, chloroplastic [K00940; EC 2.7.4.6]
117613936: calcium-binding protein CP1 [K02183]
117616012: probable calcium-binding protein CML45 [K02183]
117623463: probable calcium-binding protein CML46 [K02183]
117625761: calmodulin-7 [K02183]
117628475: probable calcium-binding protein CML46 [K02183]
117628482: calmodulin-like [K02183]
117628707: calmodulin-like [K02183]
117628800: calmodulin-like [K02183]
117634573: calmodulin-7 [K02183]
117627569: catalase isozyme 1-like isoform X1 [K03781; EC 1.11.1.6]
117627570: catalase isozyme 1 [K03781; EC 1.11.1.6]
117636164: mitogen-activated protein kinase kinase kinase 1-like [K13414; EC 2.7.11.25]
117614504: BRASSINOSTEROID INSENSITIVE 1-associated receptor kinase 1-like [K13416; EC 2.7.10.1, 2.7.11.1]
117630544: BRASSINOSTEROID INSENSITIVE 1-associated receptor kinase 1-like [K13416; EC 2.7.10.1, 2.7.11.1]
117624621: LRR receptor-like serine/threonine-protein kinase FLS2 [K13420; EC 2.7.11.1]
117612672: transcription factor MYC2 [K13422]
117629919: probable WRKY transcription factor 33 [K13424]
117630791: WRKY transcription factor WRKY24-like [K13424]
117618934: WRKY transcription factor 22 [K13425]
117628061: probable WRKY transcription factor 29 isoform X1 [K13426]
117626310: respiratory burst oxidase homolog protein D [K13447; EC 1.6.3.-, 1.11.1.-]
117627043: respiratory burst oxidase homolog protein F-like isoform X1 [K13447; EC 1.6.3.-, 1.11.1.-]
117627705: respiratory burst oxidase homolog protein A [K13447; EC 1.6.3.-, 1.11.1.-]
117627809: respiratory burst oxidase homolog protein C [K13447; EC 1.6.3.-, 1.11.1.-]
117628461: respiratory burst oxidase homolog protein F-like isoform X1 [K13447; EC 1.6.3.-, 1.11.1.-]
117631364: respiratory burst oxidase homolog protein B [K13447; EC 1.6.3.-, 1.11.1.-]
117634574: respiratory burst oxidase homolog protein E [K13447; EC 1.6.3.-, 1.11.1.-]
117612191: basic form of pathogenesis-related protein 1-like [K13449]
117612405: pathogenesis-related protein 1-like [K13449]
117634435: basic form of pathogenesis-related protein 1-like [K13449]
117637176: basic form of pathogenesis-related protein 1-like [K13449]
117637190: basic form of pathogenesis-related protein 1-like [K13449]
117637197: basic form of pathogenesis-related protein 1-like isoform X1 [K13449]
117637198: basic form of pathogenesis-related protein 1-like [K13449]
117637199: basic form of pathogenesis-related protein 1-like [K13449]
117637365: basic form of pathogenesis-related protein 1-like [K13449]
117637388: basic form of pathogenesis-related protein 1-like [K13449]
117637404: basic form of pathogenesis-related protein 1-like [K13449]
117637425: basic form of pathogenesis-related protein 1-like [K13449]
117637440: pathogenesis-related leaf protein 4-like [K13449]
117637442: pathogenesis-related protein 1-like [K13449]
117637443: pathogenesis-related protein PR-1 type-like [K13449]
117637444: pathogenesis-related leaf protein 4-like [K13449]
117637445: basic form of pathogenesis-related protein 1-like [K13449]
117637446: basic form of pathogenesis-related protein 1-like [K13449]
117637595: pathogenesis-related protein 1-like [K13449]
117637648: pathogenesis-related leaf protein 4-like [K13449]
117637724: pathogenesis-related leaf protein 6-like [K13449]
117637815: basic form of pathogenesis-related protein 1-like [K13449]
117638029: pathogenesis-related protein 1-like [K13449]
117638556: pathogenesis-related protein 1-like [K13449]
117638557: basic form of pathogenesis-related protein 1-like [K13449]
117625169: abscisic acid receptor PYL12-like [K14496]
117617959: protein phosphatase 2C 37-like [K14497; EC 3.1.3.16]
117619720: probable protein phosphatase 2C 75 [K14497; EC 3.1.3.16]
117620026: protein phosphatase 2C 51-like [K14497; EC 3.1.3.16]
117622561: protein phosphatase 2C 16-like [K14497; EC 3.1.3.16]
117627431: probable protein phosphatase 2C 6 [K14497; EC 3.1.3.16]
117629033: protein phosphatase 2C 51-like [K14497; EC 3.1.3.16]
117629036: protein phosphatase 2C 51-like [K14497; EC 3.1.3.16]
117630887: probable protein phosphatase 2C 24 [K14497; EC 3.1.3.16]
117633842: protein phosphatase 2C 56-like [K14497; EC 3.1.3.16]
117634000: protein phosphatase 2C 77 [K14497; EC 3.1.3.16]
117614838: serine/threonine-protein kinase SAPK2-like [K14498; EC 2.7.11.1]
117626761: serine/threonine-protein kinase SRK2A isoform X1 [K14498; EC 2.7.11.1]
117627182: serine/threonine-protein kinase SAPK3-like [K14498; EC 2.7.11.1]
117632859: serine/threonine-protein kinase SAPK1 [K14498; EC 2.7.11.1]
117633819: serine/threonine-protein kinase SRK2I isoform X1 [K14498; EC 2.7.11.1]
117636323: serine/threonine-protein kinase SRK2E isoform X1 [K14498; EC 2.7.11.1]
117624385: ethylene receptor 2 [K14509; EC 2.7.13.-]
117633879: serine/threonine-protein kinase CTR1 isoform X1 [K14510; EC 2.7.11.1]
117634088: mitogen-activated protein kinase homolog MMK1 [K14512; EC 2.7.11.24]
117629797: ethylene-insensitive protein 2 [K14513]
117617386: ETHYLENE INSENSITIVE 3-like 1 protein [K14514]
117617710: ETHYLENE INSENSITIVE 3-like 1 protein [K14514]
117631592: ETHYLENE INSENSITIVE 3-like 3 protein [K14514]
117632679: ETHYLENE INSENSITIVE 3-like 5 protein [K14514]
117614713: ethylene-responsive transcription factor 1B [K14516]
117629625: ethylene-response factor C3-like [K14516]
117637538: ethylene-response factor C3 [K14516]
117613531: copper-transporting ATPase PAA2, chloroplastic [K17686; EC 7.2.2.8]
117624053: copper-transporting ATPase RAN1 [K17686; EC 7.2.2.8]
117625957: copper-transporting ATPase HMA4-like isoform X1 [K17686; EC 7.2.2.8]
117627155: probable copper-transporting ATPase HMA5 [K17686; EC 7.2.2.8]
117628021: probable copper-transporting ATPase HMA5 [K17686; EC 7.2.2.8]
117636619: copper-transporting ATPase PAA1, chloroplastic [K17686; EC 7.2.2.8]
117624134: mitogen-activated protein kinase homolog NTF3 [K20535; EC 2.7.11.24]
117630792: mitogen-activated protein kinase 3 [K20536; EC 2.7.11.24]
117634179: mitogen-activated protein kinase 7 [K20537; EC 2.7.11.24]
117629237: mitogen-activated protein kinase 9 [K20538; EC 2.7.11.24]
117612204: endochitinase 2-like [K20547; EC 3.2.1.14]
117635050: endochitinase-like [K20547; EC 3.2.1.14]
117629772: 5'-3' exoribonuclease 4 [K20553; EC 3.1.13.-]
117612174: transcription factor VIP1-like [K20557]
117638780: transcription factor VIP1-like [K20557]
117619551: transcription factor SPEECHLESS [K20558]
117617072: mitogen-activated protein kinase homolog MMK2 [K20600; EC 2.7.11.24]
117627074: mitogen-activated protein kinase 4-like [K20600; EC 2.7.11.24]
117634001: mitogen-activated protein kinase kinase 2-like [K20603; EC 2.7.12.2]
117612536: mitogen-activated protein kinase kinase 9-like isoform X1 [K20604; EC 2.7.12.2]
117616083: mitogen-activated protein kinase kinase 9-like [K20604; EC 2.7.12.2]
117628787: mitogen-activated protein kinase kinase 9-like [K20604; EC 2.7.12.2]
117631842: mitogen-activated protein kinase kinase 9-like [K20604; EC 2.7.12.2]
117616338: mitogen-activated protein kinase kinase kinase NPK1 isoform X1 [K20606; EC 2.7.11.25]
117632187: mitogen-activated protein kinase kinase kinase ANP1-like isoform X1 [K20606; EC 2.7.11.25]
117623063: mitogen-activated protein kinase kinase 3 [K20607; EC 2.7.12.2]
117637262: serine/threonine-protein kinase OXI1-like [K20714; EC 2.7.11.1]
117622129: mitogen-activated protein kinase kinase kinase 18-like [K20716]
117624124: mitogen-activated protein kinase kinase kinase 18-like [K20716]
117625435: mitogen-activated protein kinase kinase kinase 18-like [K20716]
117618653: mitogen-activated protein kinase kinase kinase YODA-like [K20717; EC 2.7.11.25]
117627457: mitogen-activated protein kinase kinase kinase YODA isoform X1 [K20717; EC 2.7.11.25]
117614253: LRR receptor-like serine/threonine-protein kinase ERECTA isoform X1 [K20718; EC 2.7.11.1]
117618500: LRR receptor-like serine/threonine-protein kinase ERL1 [K20718; EC 2.7.11.1]
117632024: protein REVERSION-TO-ETHYLENE SENSITIVITY1 [K20726]
117634369: protein RTE1-HOMOLOG [K20726]
117619189: 1-aminocyclopropane-1-carboxylate synthase 1 [K20772; EC 4.4.1.14]
117627994: 1-aminocyclopropane-1-carboxylate synthase [K20772; EC 4.4.1.14]
